Organism: Propionimicrobium PCR01-08-3, genome GCF_030286045.1 (Actinomycetota); 4 of 7 orthologous groups of one pathway present.

- Dcd, dCTP deaminase (COG0717; EC 3.5.4.13): QQ658_RS00335 (WP_286025704.1, 199 aa)
  dCTP + H2O + H(+) = dUTP + NH4(+)
- Dut, dUTP pyrophosphatase (dUTPase) (COG0756; EC 3.6.1.23): QQ658_RS07635 (WP_286024286.1, 159 aa)
  dUTP + H2O = dUMP + diphosphate + H(+)
- ThyA, Thymidylate synthase (COG0207; EC 2.1.1.45): QQ658_RS03030 (WP_286026207.1, 271 aa)
  dUMP + (6R)-5,10-methylene-5,6,7,8-tetrahydrofolate = 7,8-dihydrofolate + dTMP
- Tmk, Thymidylate kinase (COG0125; EC 2.7.4.9): QQ658_RS11295 (WP_286024944.1, 220 aa)
  dTMP + ATP = dTDP + ADP
Not found in this genome: NrdD (COG1328), Dut2 (COG4508), ThyX (COG1351)

Pathway or system: Thymidylate biosynthesis.
